# Vesicle trafficking > post-Golgi trafficking > vesicle tethering > RAB-GTPase guanyl-nucleotide exchange > RAB-H1 GTPase nucleotide exchange factor (LOT)

Organism: Lupinus albus
Source: MapMan bin assignment (PLAZA 5.0)

Genes assigned to this bin (1):
- Lalb_Chr13g0290871

Identifier: 22.3.4.3.1
Parent bin: Vesicle trafficking > post-Golgi trafficking > vesicle tethering > RAB-GTPase guanyl-nucleotide exchange
